Organism: Kaistella treverensis. Proteins placed by automatic annotation (unreviewed entries).

Sub-pathway: protein N(6)-(lipoyl)lysine from octanoyl-[acyl-carrier-protein]
Step 1 of 2: lipoyl(octanoyl) transferase (EC 2.3.1.181). Genes: lipB (SAMN05421638_0346, A0A1I3JSC3)
  octanoyl-[ACP] + L-lysyl-[protein] = N(6)-octanoyl-L-lysyl-[protein] + holo-[ACP] + H(+) [RHEA:17665]
Step 2 of 2: lipoyl synthase (EC 2.8.1.8). Genes: lipA (SAMN05421638_1033, A0A1I3KUW2)
  [[Fe-S] cluster scaffold protein carrying a second [4Fe-4S](2+) cluster] + N(6)-octanoyl-L-lysyl-[protein] + 2 oxidized [2Fe-2S]-[ferredoxin] + 2 S-adenosyl-L-methionine + 4 H(+) = [[Fe-S] cluster scaffold protein] + N(6)-[(R)-dihydrolipoyl]-L-lysyl-[protein] + 4 Fe(3+) + 2 hydrogen sulfide + 2 5'-deoxyadenosine + 2 L-methionine + 2 reduced [2Fe-2S]-[ferredoxin] [RHEA:16585]

Pathway: protein lipoylation via endogenous pathway (protein modification) in Kaistella treverensis.
